Organism: Emticicia oligotrophica DSM 17448, genome GCF_000263195.1 (Bacteroidota); 14 of 15 orthologous groups of one pathway present.

- NuoB, NADH:ubiquinone oxidoreductase 20 kD subunit (chain B) or related Fe-S oxidoreductase (COG0377; EC 7.1.1.2): EMTOL_RS14385 (WP_015030034.1, 171 aa), EMTOL_RS16400 (WP_015030431.1, 181 aa)
- NuoD, NADH:ubiquinone oxidoreductase 49 kD subunit (chain D) (COG0649; EC 7.1.1.2): EMTOL_RS16410 (WP_041693629.1, 411 aa), EMTOL_RS19675 (WP_041694280.1, 404 aa)
- NuoK, NADH:ubiquinone oxidoreductase subunit 11 or 4L (chain K) (COG0713; EC 7.1.1.2): EMTOL_RS05715 (WP_015028326.1, 109 aa), EMTOL_RS16000 (WP_015030351.1, 101 aa)
- NuoA, NADH:ubiquinone oxidoreductase subunit 3 (chain A) (COG0838; EC 7.1.1.2): EMTOL_RS14390 (WP_015030035.1, 156 aa), EMTOL_RS16395 (WP_015030430.1, 124 aa)
- NuoJ, NADH:ubiquinone oxidoreductase subunit 6 (chain J) (COG0839; EC 7.1.1.2): EMTOL_RS16005 (WP_015030352.1, 187 aa), EMTOL_RS16440 (WP_015030439.1, 178 aa)
- NuoC, NADH:ubiquinone oxidoreductase 27 kD subunit (chain C) (COG0852; EC 7.1.1.2): EMTOL_RS16405 (WP_015030432.1, 165 aa), EMTOL_RS17000 (WP_305953261.1, 180 aa)
- NuoH, NADH:ubiquinone oxidoreductase subunit 1 (chain H) (COG1005; EC 7.1.1.2): EMTOL_RS05020 (WP_015028190.1, 361 aa), EMTOL_RS16430 (WP_015030437.1, 391 aa)
- NuoN, NADH:ubiquinone oxidoreductase subunit 2 (chain N) (COG1007; EC 7.1.1.2): EMTOL_RS05730 (WP_015028329.1, 467 aa), EMTOL_RS15635 (WP_015030278.1, 489 aa)
- NuoM, NADH:ubiquinone oxidoreductase subunit 4 (chain M) (COG1008; EC 7.1.1.2): EMTOL_RS05725 (WP_015028328.1, 481 aa), EMTOL_RS15630 (WP_015030277.1, 525 aa)
- NuoL, Membrane H+-translocase/NADH:ubiquinone oxidoreductase subunit 5 (chain L)/Multisubunit Na+/H+ antiporter, MnhA subunit (COG1009; EC 7.1.1.2): EMTOL_RS04260 (WP_015028036.1, 620 aa), EMTOL_RS05720 (WP_015028327.1, 648 aa), EMTOL_RS15625 (WP_015030276.1, 691 aa)
- NuoG, NADH dehydrogenase/NADH:ubiquinone oxidoreductase 75 kD subunit (chain G) (COG1034; EC 7.1.1.2): EMTOL_RS16425 (WP_015030436.1, 363 aa)
- NuoI, Formate hydrogenlyase subunit 6/NADH:ubiquinone oxidoreductase 23 kD subunit (chain I) (COG1143; EC 7.1.1.2): EMTOL_RS10275 (WP_015029217.1, 597 aa), EMTOL_RS16435 (WP_015030438.1, 181 aa), EMTOL_RS22245 (WP_015030353.1, 351 aa)
- NuoF, NADH:ubiquinone oxidoreductase, NADH-binding 51 kD subunit (chain F) (COG1894; EC 7.1.1.2): EMTOL_RS16420 (WP_015030435.1, 445 aa)
- NuoE, NADH:ubiquinone oxidoreductase 24 kD subunit (chain E) (COG1905; EC 7.1.1.2): EMTOL_RS16415 (WP_015030434.1, 164 aa)
Not found in this genome: NDUFA12 (COG3761)

Pathway or system: NADH dehydrogenase.
